Aromatic Compounds Degradation, B Ketoadipate pathway in Streptomyces ossamyceticus NRRL B 3822
Subsystem of EMBL GEMs Streptomyces ossamyceticus NRRL B 3822, a genome-scale metabolic model of Streptomyces ossamyceticus NRRL B 3822. It holds 8 reactions and 10 genes.
The model file names no subsystems; reactions are grouped by the subsystem or pathway that their identifiers have in BiGG, VMH, KEGG or MetaCyc, so a group may be only a fragment of its pathway.

1. 4 hydroxybenzoate NADPHoxygen oxidoreductase  3 hydroxylating, EC 1.14.13.33
   4-Hydroxybenzoate + H+ + NADPH + O2 -> H2O + NADP+ + 3,4-Dihydroxybenzoate  (cytosol)
   Genes: WP_055512504.1

2. Protocatechuate 3 4 dioxygenase, EC 1.13.11.3
   O2 + 3,4-Dihydroxybenzoate -> 2 H+ + Cis,cis-Butadiene-1,2,4-tricarboxylate  (cytosol)
   Genes: WP_055519668.1 and WP_055519670.1

3. MUCCY kt, EC 5.5.1.2
   H+ + Cis,cis-Butadiene-1,2,4-tricarboxylate -> 4-Carboxymuconolactone  (cytosol)
   Genes: WP_055519666.1

4. 4CMLCL kt, EC 4.1.1.44
   H+ + 4-Carboxymuconolactone -> CO2 + 5-Oxo-4,5-dihydrofuran-2-acetate  (cytosol)
   Genes: WP_055513616.1

5. 3-oxoadipate enol-lactone hydrolase, EC 3.1.1.24
   H2O + 5-Oxo-4,5-dihydrofuran-2-acetate -> H+ + 3-Oxoadipate  (cytosol)
   Genes: WP_055513616.1

6. 3-oxoadipate CoA-transferase, EC 2.8.3.6
   Succinyl-CoA + 3-Oxoadipate -> 3-Oxoadipyl-CoA + Succinate  (cytosol)
   Genes: WP_055521948.1 and WP_055521949.1

7. Dehydroshikimate dehydratase, EC 4.2.1.118
   3-Dehydroshikimate -> H2O + 3,4-Dihydroxybenzoate  (cytosol)
   Genes: WP_055521836.1

8. Vanillateoxygen oxidoreductase  demethylating, EC 1.14.13.82
   H+ + NADH + O2 + Vanillate -> Formaldehyde + H2O + NAD+ + 3,4-Dihydroxybenzoate  (cytosol)
   Genes: WP_055516022.1 and WP_055516594.1